Chorismate biosynthesis in Algoriphagus faecimaris

Class: Metabolic intermediate biosynthesis. Proteins placed by automatic annotation (unreviewed entries).

Sub-pathway: chorismate from D-erythrose 4-phosphate and phosphoenolpyruvate
Step 3 of 7: 3-dehydroquinate dehydratase (EC 4.2.1.10). Genes: aroQ (SAMN04488104_100540, A0A1G6P642)
  3-dehydroquinate = 3-dehydroshikimate + H2O [RHEA:21096]
Step 5 of 7: shikimate kinase (EC 2.7.1.71). Genes: aroK (SAMN04488104_102917, A0A1G6ULF9)
  shikimate + ATP = 3-phosphoshikimate + ADP + H(+) [RHEA:13121]
Step 6 of 7: 3-phosphoshikimate 1-carboxyvinyltransferase (EC 2.5.1.19). Genes: SAMN04488104_106011 (A0A1G6XLY7)
  3-phosphoshikimate + phosphoenolpyruvate = 5-O-(1-carboxyvinyl)-3-phosphoshikimate + phosphate [RHEA:21256]
Step 7 of 7: chorismate synthase (EC 4.2.3.5). Genes: aroC (SAMN04488104_101064, A0A1G6QSP9)
  5-O-(1-carboxyvinyl)-3-phosphoshikimate = chorismate + phosphate [RHEA:21020]
